L-methionine biosynthesis via salvage pathway in Methylobacterium aquaticum

Class: Amino-acid biosynthesis. Proteins placed by automatic annotation (unreviewed entries).

Sub-pathway: S-methyl-5-thio-alpha-D-ribose 1-phosphate from S-methyl-5'-thioadenosine (phosphorylase route)
Step 1 of 1: S-methyl-5'-thioadenosine phosphorylase (EC 2.4.2.28). Genes: pnp (Maq22A_1p33345, A0A0C6FKG2), mtnP (VP06_01930, A0A0J6T5B1)
  S-methyl-5'-thioadenosine + phosphate = 5-(methylsulfanyl)-alpha-D-ribose 1-phosphate + adenine [RHEA:11852]

Sub-pathway: L-methionine from S-methyl-5-thio-alpha-D-ribose 1-phosphate
Step 1 of 6: S-methyl-5-thioribose-1-phosphate isomerase (EC 5.3.1.23). Genes: mtnA (Maq22A_1p34250, A0A0C6FPQ5), mtnA (VP06_29170, A0A0J6S2W1)
  5-(methylsulfanyl)-alpha-D-ribose 1-phosphate = 5-(methylsulfanyl)-D-ribulose 1-phosphate [RHEA:19989]
  5-deoxy-alpha-D-ribose 1-phosphate = 5-deoxy-D-ribulose 1-phosphate [RHEA:61296]
